# Solute transport > carrier-mediated transport > manganese/calcium cation transporter (BICAT)

Organism: Lolium perenne
Source: MapMan bin assignment (PLAZA 5.0)

Genes assigned to this bin (3):
- V3.Lp_chr2_0G1256
- V3.Lp_chr7_0.1G4018
- V3.Lp_chr7_0.1G5542

Identifier: 24.2.20
Parent bin: Solute transport > carrier-mediated transport
